Organism: Sinorhizobium alkalisoli. Proteins placed by automatic annotation (unreviewed entries).

Sub-pathway: L-cysteine from L-serine
Step 1 of 2: serine O-acetyltransferase (EC 2.3.1.30). Genes: A8M32_07730 (A0A1E3VEB8)
  L-serine + acetyl-CoA = O-acetyl-L-serine + CoA [RHEA:24560]

Pathway: L-cysteine biosynthesis (amino-acid biosynthesis) in Sinorhizobium alkalisoli.
